# Polyketide sugar unit biosynthesis - Methanosarcina hadiensis
KEGG pathway mhab00523
Organism: Methanosarcina hadiensis (Prokaryotes > Archaea > Methanobacteriota > Methanosarcina)
Projected from a reference pathway through KEGG orthologs, so not all of it need apply to this organism.
Only part of this genome's gene assignments is listed here.
Class: Metabolism > Metabolism of terpenoids and polyketides

[dTDP-L-Rha biosynthesis, Glc-1P => dTDP-L-Rha (module M00793, complete in this genome)]
1) D-Glucose 1-phosphate => dTDP-glucose. Reaction R02328.
2) dTDP-glucose => dTDP-4-oxo-6-deoxy-D-glucose. Reaction R06513.
3) dTDP-4-oxo-6-deoxy-D-glucose <=> dTDP-4-dehydro-beta-L-rhamnose (R06514, EC 5.1.3.13). Catalysed by dTDP-4-dehydrorhamnose 3,5-epimerase: rfbC (RSJ42_12325).
4) dTDP-4-dehydro-beta-L-rhamnose => dTDP-L-rhamnose. dTDP-L-rhamnose + NADP+ <=> dTDP-4-dehydro-beta-L-rhamnose + NADPH + H+ (R02777, EC 1.1.1.133). Catalysed by dTDP-4-dehydrorhamnose reductase: rfbD (RSJ42_12315).

[Modules complete in this genome]
dTDP-L-Rha biosynthesis, Glc-1P => dTDP-L-Rha (M00793)
